Oxidative Phosphorylation in Halobacillus kuroshimensis DSM 18393
Subsystem of EMBL GEMs Halobacillus kuroshimensis DSM 18393, a genome-scale metabolic model of Halobacillus kuroshimensis DSM 18393. It holds 8 reactions and 20 genes.
The model file names no subsystems; reactions are grouped by the subsystem or pathway that their identifiers have in BiGG, VMH, KEGG or MetaCyc, so a group may be only a fragment of its pathway.

1. L-Lactate dehydrogenase (ubiquinone), EC 1.1.2.3
   L-Lactate + Ubiquinone-8 => Pyruvate + Ubiquinol-8  (cytosol)
   Genes: WP_027953892.1 and WP_027953893.1 and WP_027953894.1

2. L-Lactate dehydrogenase (menaquinone), EC 1.1.2.3
   L-Lactate + Menaquinone 8 => Menaquinol 8 + Pyruvate  (cytosol)
   Genes: WP_027953892.1 and WP_027953893.1 and WP_027953894.1

3. NADH dehydrogenase (menaquinone-8 & 0 protons)
   H+ + Menaquinone 8 + Nicotinamide adenine dinucleotide - reduced => Menaquinol 8 + Nicotinamide adenine dinucleotide  (cytosol)
   Genes: WP_027956565.1

4. NADPH Quinone Reductase (Menaquinone-8)
   H+ + Menaquinone 8 + Nicotinamide adenine dinucleotide phosphate - reduced => Menaquinol 8 + Nicotinamide adenine dinucleotide phosphate  (cytosol)
   Genes: WP_027953724.1 or WP_027956565.1

5. NADPH Quinone Reductase (2-Demethylmenaquinone-8)
   2-Demethylmenaquinone 8 + H+ + Nicotinamide adenine dinucleotide phosphate - reduced => 2-Demethylmenaquinol 8 + Nicotinamide adenine dinucleotide phosphate  (cytosol)
   Genes: WP_027953724.1

6. Nitrate reductase (Ubiquinol-8) (periplasm)
   2 H+ [cytosol] + Nitrate [cytosol] + Ubiquinol-8 [cytosol] => H2O [cytosol] + Nitrite [cytosol] + Ubiquinone-8 [cytosol] + 2 H+ [periplasm]

7. QRr
   H+ + Nicotinamide adenine dinucleotide phosphate - reduced + Ubiquinone => Nicotinamide adenine dinucleotide phosphate + Ubiquinol  (cytosol)
   Genes: WP_027956374.1

8. Thioredoxin reductase (NADPH), EC 1.8.1.9
   H+ + Nicotinamide adenine dinucleotide phosphate - reduced + Oxidized thioredoxin => Nicotinamide adenine dinucleotide phosphate + Reduced thioredoxin  (cytosol)
   Genes: WP_027953309.1 or WP_027953897.1 or WP_027953980.1 or WP_027954596.1 or WP_027955107.1 or WP_027956004.1 or WP_027956315.1 or WP_027956442.1 or WP_027956819.1 or WP_051254609.1 or (WP_027953309.1 and WP_027953940.1) or (WP_027953309.1 and WP_027954464.1) or (WP_027953309.1 and WP_027955204.1) or (WP_027953309.1 and WP_027956523.1)

Genes: WP_027953892.1, WP_027953893.1, WP_027953894.1, WP_027956565.1, WP_027953724.1, WP_027956374.1, WP_027953309.1, WP_027953897.1, WP_027953980.1, WP_027954596.1, WP_027955107.1, WP_027956004.1, WP_027956315.1, WP_027956442.1, WP_027956819.1, WP_051254609.1, WP_027953940.1, WP_027954464.1, WP_027955204.1, WP_027956523.1